One subsystem of Path2Models BMID000000142614, a genome-scale metabolic model of Cryptococcus gattii serotype B (strain WM276 / ATCC MYA-4071): 10 reactions and 10 genes.
The model assigns no subsystems; reactions are grouped by the KEGG pathway of their KEGG reaction, so a group may be only a fragment of its pathway. Arrows are two-way because the pipeline did not curate directions.

1. 5,10-Methylenetetrahydrofolate:glycine hydroxymethyltransferase, EC 2.1.2.1
   (6R)-5,10-methylenetetrahydrofolate + H2O + glycine ⇌ L-serine + (6S)-5,6,7,8-tetrahydrofolate  (intracellular)
   Genes: CGB_D9390C or CGB_C6460C
   KEGG R00945

2. (5-Glutamyl)-peptide:amino-acid 5-glutamyltransferase, EC 2.3.2.2
   H2O + gamma-Glutamyl-beta-cyanoalanine ⇌ H(+) + 3-cyano-L-alaninate + L-glutamate  (intracellular)
   Genes: CGB_C7340C or CGB_D3770C or CGB_G0380W
   KEGG R03970

3. gamma-Glutamyl-beta-aminopropiononitrile amidohydrolase, EC 2.3.2.2
   H2O + gamma-glutamyl-beta-aminopropiononitrile ⇌ β-aminopropionitrile + L-glutamate  (intracellular)
   Genes: CGB_C7340C or CGB_D3770C or CGB_G0380W
   KEGG R03971

4. RXN-5341.c, EC 3.2.1.21
   H2O + linamarin ⇌ beta-D-glucose + 2-hydroxy-2-methylpropanenitrile  (intracellular)
   Genes: CGB_C3600W or CGB_H0410W or CGB_K4500C or CGB_L0110W
   KEGG R10040

5. RXN-9674.c, EC 3.2.1.21
   beta-D-glucose + (2R)-2-hydroxy-2-methylbutanenitrile ⇌ lotaustralin + H2O  (intracellular)
   Genes: CGB_C3600W or CGB_H0410W or CGB_K4500C or CGB_L0110W
   KEGG R10039

6. RXN-9588.c, EC 3.2.1.-, 3.2.1.21
   H2O + dhurrin ⇌ beta-D-glucose + (S)-4-hydroxymandelonitrile  (intracellular)
   Genes: CGB_C3600W or CGB_H0410W or CGB_K4500C or CGB_L0110W
   KEGG R10035

7. amygdalin beta-glucosidase, EC 3.2.1.117, 3.2.1.21
   H2O + (R)-amygdalin ⇌ (R)-prunasin + D-glucopyranose  (intracellular)
   Genes: CGB_C3600W or CGB_H0410W or CGB_K4500C or CGB_L0110W
   KEGG R02985

8. (R)-Prunasin beta-D-glucohydrolase, EC 3.2.1.118, 3.2.1.21
   H2O + (R)-prunasin ⇌ mandelonitrile + D-glucopyranose  (intracellular)
   Genes: CGB_C3600W or CGB_H0410W or CGB_K4500C or CGB_L0110W
   KEGG R02558

9. L-aspartate:ammonia ligase (AMP-forming), EC 6.3.1.1, 6.3.5.4
   H(+) + diphosphate(3-) + AMP + L-asparagine zwitterion ⇌ NH4(+) + ATP + L-aspartate(1-)  (intracellular)
   Genes: CGB_L0620C
   KEGG R00483

10. L-Asparagine amidohydrolase, EC 3.5.1.1, 3.5.1.38, 3.5.5.4
   NH4(+) + L-aspartate(1-) ⇌ L-asparagine zwitterion + H2O  (intracellular)
   Genes: CGB_L0620C
   KEGG R00485

Genes: CGB_D9390C, CGB_C6460C, CGB_C7340C, CGB_D3770C, CGB_G0380W, CGB_C3600W, CGB_H0410W, CGB_K4500C, CGB_L0110W, CGB_L0620C

Subsystem: Cyanoamino acid metabolism